# Protein homeostasis > ubiquitin-proteasome system > membrane-associated protein degradation > ER-associated protein degradation (ERAD) > substrate processing > ubiquitin-binding adaptor (UFD3)

Organism: Chlamydomonas reinhardtii
Source: MapMan bin assignment (PLAZA 5.0)

Genes assigned to this bin (1):
- CHLRE_09g389912v5 (uncharacterized protein)

Identifier: 19.2.4.2.3.2
Parent bin: Protein homeostasis > ubiquitin-proteasome system > membrane-associated protein degradation > ER-associated protein degradation (ERAD) > substrate processing
